Pathway: Starch and sucrose metabolism - Melaminivora suipulveris
KEGG pathway mela00500
Organism: Melaminivora suipulveris (Prokaryotes > Bacteria > Betaproteobacteria > Melaminivora)
The steps and any description are KEGG's general ones. This genome's genes are matched to them by orthology.
Class: Metabolism > Carbohydrate metabolism

Trehalose biosynthesis, D-glucose-1P => trehalose (module M00565, complete in this genome):
(1) D-Glucose 1-phosphate => ADP-glucose. ATP + D-Glucose 1-phosphate <=> Diphosphate + ADP-glucose (R00948, EC 2.7.7.27). Catalysed by glucose-1-phosphate adenylyltransferase: C6568_00820.
(2) ADP-glucose => Amylose. ADP-glucose + Amylose <=> ADP + Amylose (R02421, EC 2.4.1.21). Catalysed by starch synthase: C6568_00800.
(3) Amylose <=> Starch (R02110, EC 2.4.1.18). Catalysed by 1,4-alpha-glucan branching enzyme: C6568_00825.
(4) Starch => Maltodextrin. Starch + n H2O <=> (n+1) Maltodextrin (R11261, EC 3.2.1.68). Catalysed by isoamylase: glgX (C6568_00815).
(5) Maltodextrin <=> 1-alpha-D-[(1->4)-alpha-D-Glucosyl](n-1)-alpha-D-glucopyranoside. Reaction R01824. No gene is listed for this step.
(6) 1-alpha-D-[(1->4)-alpha-D-Glucosyl](n-1)-alpha-D-glucopyranoside => alpha,alpha-Trehalose. 1-alpha-D-[(1->4)-alpha-D-Glucosyl](n-1)-alpha-D-glucopyranoside + H2O <=> alpha,alpha-Trehalose + Maltodextrin (R11256, EC 3.2.1.141). Catalysed by maltooligosyltrehalose trehalohydrolase: treZ (C6568_00810).

Further reactions:
D-Glucose 1-phosphate => UDP-glucose. UTP + D-Glucose 1-phosphate <=> Diphosphate + UDP-glucose (R00289, EC 2.7.7.9). Catalysed by UTP--glucose-1-phosphate uridylyltransferase: galU (C6568_14540).
Starch => D-Glucose 1-phosphate. Starch + Orthophosphate <=> Amylose + D-Glucose 1-phosphate (R02111, EC 2.4.1.1). Catalysed by 4-alpha-glucanotransferase: C6568_00805.
D-Glucose => D-Glucose 6-phosphate. ATP + D-Glucose <=> ADP + D-Glucose 6-phosphate (R00299, EC 2.7.1.2). Catalysed by glucokinase: C6568_06135.
D-Glucose 6-phosphate <=> D-Fructose 6-phosphate (R00771, EC 5.3.1.9). Catalysed by glucose-6-phosphate isomerase: C6568_04845.
UDP-glucose + D-Glucose 6-phosphate => alpha,alpha'-Trehalose 6-phosphate. UDP-glucose + alpha-D-Glucose 6-phosphate <=> UDP + alpha,alpha'-Trehalose 6-phosphate (R02737, EC 2.4.1.15). Catalysed by trehalose 6-phosphate synthase: otsA (C6568_06130), C6568_06635.
alpha,alpha'-Trehalose 6-phosphate => alpha,alpha-Trehalose. alpha,alpha'-Trehalose 6-phosphate + H2O <=> alpha,alpha-Trehalose + Orthophosphate (R02778, EC 3.1.3.12). Catalysed by trehalose 6-phosphate phosphatase: otsB (C6568_06640), otsB (C6568_06115).
Cellulose => Cellodextrin. Cellulose + H2O <=> Cellulose + Cellodextrin (R11307, EC 3.2.1.4). Catalysed by endoglucanase: C6568_02270.
Cellodextrin <=> Cellobiose (R11308, EC 3.2.1.4). Catalysed by endoglucanase: C6568_02270.
Maltose => D-Glucose + Amylose. Amylose + n D-Glucose <=> n Maltose (R05196, EC 2.4.1.25). Catalysed by 4-alpha-glucanotransferase: C6568_00805.
UDP-glucose => Cellulose. UDP-glucose + Cellulose <=> UDP + Cellulose (R02889, EC 2.4.1.12). Catalysed by cellulose synthase (UDP-forming): C6568_14470, C6568_09770.

Modules complete in this genome:
Trehalose biosynthesis, D-glucose-1P => trehalose (M00565)
Glycogen biosynthesis, glucose-1P => glycogen/starch (M00854)
